AGORA2 Vibrio shilonii AK1: Transport, periplasmatic (part 2 of 2)
Organism: Vibrio shilonii AK1
293 reactions.

144. Glycylproline diffusion extracellular to periplasm
   Glycylproline [extracellular space] <=> Glycylproline [periplasm]

145. Glycyl-L-proline transport via ABC system, periplasmatic
   ATP [cytosol] + Glycylproline [periplasm] + Water [cytosol] => ADP [cytosol] + Glycylproline [cytosol] + proton [cytosol] + hydrogenphosphate [cytosol]

146. Glycyl-L-tyrosine diffusion extracellular to periplasm
   Glycyl-L-tyrosine [extracellular space] <=> Glycyl-L-tyrosine [periplasm]

147. Glycyl-L-tyrosine transport via ABC system, periplasmatic
   ATP [cytosol] + Glycyl-L-tyrosine [periplasm] + Water [cytosol] => ADP [cytosol] + Glycyl-L-tyrosine [cytosol] + proton [cytosol] + hydrogenphosphate [cytosol]

148. Glycine diffusion extracellular to periplasm
   Glycine [extracellular space] <=> Glycine [periplasm]

149. Glycine Reversible Transport via Proton Symport, periplasmatic
   Glycine [periplasm] + proton [periplasm] <=> Glycine [cytosol] + proton [cytosol]

150. Water diffusion extracellular to periplasm
   Water [extracellular space] <=> Water [periplasm]

151. H2O Transport via Diffusion, periplasmatic
   Water [periplasm] <=> Water [cytosol]

152. Hexadecanoate (n-C16:0) diffusion extracellular to periplasm
   Hexadecanoate (n-C16:0) [extracellular space] <=> Hexadecanoate (n-C16:0) [periplasm]

153. Hexadecanoate transport via proton symport, periplasmatic
   proton [periplasm] + Hexadecanoate (n-C16:0) [periplasm] => proton [cytosol] + Hexadecanoate (n-C16:0) [cytosol]

154. Mercury (Hg+2) ABC transporter, periplasmatic
   ATP [cytosol] + Water [cytosol] + Hg2+ [cytosol] => ADP [cytosol] + proton [cytosol] + Hg2+ [periplasm] + hydrogenphosphate [cytosol]

155. Hg2+ diffusion extracellular to periplasm
   Hg2+ [extracellular space] <=> Hg2+ [periplasm]

156. L-histidine diffusion extracellular to periplasm
   L-histidine [extracellular space] <=> L-histidine [periplasm]

157. L-histidine transport via ABC system, periplasmatic, EC 3.6.3.21
   ATP [cytosol] + Water [cytosol] + L-histidine [periplasm] => ADP [cytosol] + proton [cytosol] + L-histidine [cytosol] + hydrogenphosphate [cytosol]

158. Hypoxanthine diffusion extracellular to periplasm
   Hypoxanthine [extracellular space] <=> Hypoxanthine [periplasm]

159. Hypoxanthine Transport, periplasmatic
   Hypoxanthine [periplasm] <=> Hypoxanthine [cytosol]

160. proton diffusion extracellular to periplasm
   proton [extracellular space] <=> proton [periplasm]

161. L-isoleucine diffusion extracellular to periplasm
   L-isoleucine [extracellular space] <=> L-isoleucine [periplasm]

162. L-isoleucine reversible transport via proton symport, periplasmatic
   proton [periplasm] + L-isoleucine [periplasm] <=> proton [cytosol] + L-isoleucine [cytosol]

163. Indole diffusion extracellular to periplasm
   Indole [extracellular space] <=> Indole [periplasm]

164. Indole transport via proton symport, reversible, periplasmatic
   proton [periplasm] + Indole [periplasm] <=> proton [cytosol] + Indole [cytosol]

165. myo-inositol diffusion extracellular to periplasm
   myo-inositol [extracellular space] <=> myo-inositol [periplasm]

166. Transport of Inositol via Proton Symport, periplasmatic
   proton [periplasm] + myo-inositol [periplasm] <=> proton [cytosol] + myo-inositol [cytosol]

167. D-lactate diffusion extracellular to periplasm
   D-lactate [extracellular space] <=> D-lactate [periplasm]

168. D-Lactate Transport via Proton Symport, periplasmatic
   proton [periplasm] + D-lactate [periplasm] <=> proton [cytosol] + D-lactate [cytosol]

169. L-lactate diffusion extracellular to periplasm
   L-lactate [extracellular space] <=> L-lactate [periplasm]

170. L-Lactate Reversible Transport via Proton Symport, periplasmatic
   proton [periplasm] + L-lactate [periplasm] <=> proton [cytosol] + L-lactate [cytosol]

171. Lactose diffusion extracellular to periplasm
   Lactose [extracellular space] <=> Lactose [periplasm]

172. lactose transport via ABC system (import), periplasmatic
   ATP [cytosol] + Water [cytosol] + Lactose [periplasm] => ADP [cytosol] + proton [cytosol] + Lactose [cytosol] + hydrogenphosphate [cytosol]

173. L-leucine diffusion extracellular to periplasm
   L-leucine [extracellular space] <=> L-leucine [periplasm]

174. L-leucine reversible transport via proton symport, periplasmatic
   proton [periplasm] + L-leucine [periplasm] <=> proton [cytosol] + L-leucine [cytosol]

175. Maltohexaose diffusion extracellular to periplasm
   Maltohexaose [extracellular space] <=> Maltohexaose [periplasm]

176. maltohexaose transport via ABC system, periplasmatic
   ATP [cytosol] + Water [cytosol] + Maltohexaose [periplasm] => ADP [cytosol] + proton [cytosol] + Maltohexaose [cytosol] + hydrogenphosphate [cytosol]

177. maltotriose diffusion extracellular to periplasm
   maltotriose [extracellular space] <=> maltotriose [periplasm]

178. Maltotriose transport via ABC system, periplasmatic, EC 3.6.3
   ATP [cytosol] + Water [cytosol] + maltotriose [periplasm] => ADP [cytosol] + proton [cytosol] + maltotriose [cytosol] + hydrogenphosphate [cytosol]

179. Maltose diffusion extracellular to periplasm
   Maltose [extracellular space] <=> Maltose [periplasm]

180. maltose transport via ABC system, periplasmatic, EC 3.6.3.19
   ATP [cytosol] + Water [cytosol] + Maltose [periplasm] => ADP [cytosol] + proton [cytosol] + Maltose [cytosol] + hydrogenphosphate [cytosol]

181. maltose transport via PEP:Pyr PTS, periplasmatic
   Maltose [periplasm] + Phosphoenolpyruvate [cytosol] => Maltose 6-phosphate [cytosol] + Pyruvate [cytosol]

182. D-Mannose 6-phosphate diffusion extracellular to periplasm
   D-Mannose 6-phosphate [extracellular space] <=> D-Mannose 6-phosphate [periplasm]

183. Mannose-6-phosphate transport via phosphate antiport, periplasmatic
   D-Mannose 6-phosphate [periplasm] + 2 hydrogenphosphate [cytosol] => D-Mannose 6-phosphate [cytosol] + 2 hydrogenphosphate [periplasm]

184. mannotriose (beta-1,4) diffusion extracellular to periplasm
   mannotriose (beta-1,4) [extracellular space] <=> mannotriose (beta-1,4) [periplasm]

185. mannotriose transport via ABC transporter, periplasmatic
   ATP [cytosol] + Water [cytosol] + mannotriose (beta-1,4) [periplasm] => ADP [cytosol] + proton [cytosol] + mannotriose (beta-1,4) [cytosol] + hydrogenphosphate [cytosol]

186. D-Mannose diffusion extracellular to periplasm
   D-Mannose [extracellular space] <=> D-Mannose [periplasm]

187. mannose transport via ABC transporter, periplasmatic
   ATP [cytosol] + Water [cytosol] + D-Mannose [periplasm] => ADP [cytosol] + proton [cytosol] + D-Mannose [cytosol] + hydrogenphosphate [cytosol]

188. D-mannose transport via PEP:Pyr PTS, periplasmatic
   D-Mannose [periplasm] + Phosphoenolpyruvate [cytosol] => D-Mannose 6-phosphate [cytosol] + Pyruvate [cytosol]

189. Melibiose diffusion extracellular to periplasm
   Melibiose [extracellular space] <=> Melibiose [periplasm]

190. melibiose transport via ABC system (import), periplasmatic
   ATP [cytosol] + Water [cytosol] + Melibiose [periplasm] => ADP [cytosol] + proton [cytosol] + Melibiose [cytosol] + hydrogenphosphate [cytosol]

191. Melibiose transport in via symport, reversible, periplasmatic
   proton [periplasm] + Melibiose [periplasm] <=> proton [cytosol] + Melibiose [cytosol]

192. L-methionyl-L-alanine diffusion extracellular to periplasm
   L-methionyl-L-alanine [extracellular space] <=> L-methionyl-L-alanine [periplasm]

193. L-methionyl-L-alanine transport via ABC system, periplasmatic
   ATP [cytosol] + Water [cytosol] + L-methionyl-L-alanine [periplasm] => ADP [cytosol] + proton [cytosol] + L-methionyl-L-alanine [cytosol] + hydrogenphosphate [cytosol]

194. L-methionine-R-sulfoxide diffusion extracellular to periplasm
   L-methionine-R-sulfoxide [extracellular space] <=> L-methionine-R-sulfoxide [periplasm]

195. L-methionine R-oxide transport via ABC system, periplasmatic
   ATP [cytosol] + Water [cytosol] + L-methionine-R-sulfoxide [periplasm] => ADP [cytosol] + proton [cytosol] + L-methionine-R-sulfoxide [cytosol] + hydrogenphosphate [cytosol]

196. L-Methionine Sulfoxide diffusion extracellular to periplasm
   L-Methionine Sulfoxide [extracellular space] <=> L-Methionine Sulfoxide [periplasm]

197. L-methionine S-oxide transport via ABC system, periplasmatic
   ATP [cytosol] + Water [cytosol] + L-Methionine Sulfoxide [periplasm] => ADP [cytosol] + proton [cytosol] + L-Methionine Sulfoxide [cytosol] + hydrogenphosphate [cytosol]

198. D-Methionine diffusion extracellular to periplasm
   D-Methionine [extracellular space] <=> D-Methionine [periplasm]

199. D-methionine transport via ABC system, periplasmatic
   ATP [cytosol] + Water [cytosol] + D-Methionine [periplasm] => ADP [cytosol] + proton [cytosol] + D-Methionine [cytosol] + hydrogenphosphate [cytosol]

200. L-methionine diffusion extracellular to periplasm
   L-methionine [extracellular space] <=> L-methionine [periplasm]

201. L-methionine transport via ABC system, periplasmatic
   ATP [cytosol] + Water [cytosol] + L-methionine [periplasm] => ADP [cytosol] + proton [cytosol] + L-methionine [cytosol] + hydrogenphosphate [cytosol]

202. magnesium diffusion extracellular to periplasm
   magnesium [extracellular space] <=> magnesium [periplasm]

203. magnesium transport via ABC system, periplasmatic
   ATP [cytosol] + Water [cytosol] + magnesium [periplasm] => ADP [cytosol] + proton [cytosol] + magnesium [cytosol] + hydrogenphosphate [cytosol]

204. Mn2+ diffusion extracellular to periplasm
   Mn2+ [extracellular space] <=> Mn2+ [periplasm]

205. manganese transport in via proton symport, periplasmatic
   proton [periplasm] + Mn2+ [periplasm] => proton [cytosol] + Mn2+ [cytosol]

206. D-Mannitol diffusion extracellular to periplasm
   D-Mannitol [extracellular space] <=> D-Mannitol [periplasm]

207. mannitol transport via PEP:Pyr PTS, periplasmatic
   D-Mannitol [periplasm] + Phosphoenolpyruvate [cytosol] => D-Mannitol 1-phosphate [cytosol] + Pyruvate [cytosol]

208. Sodium diffusion extracellular to periplasm
   Sodium [extracellular space] <=> Sodium [periplasm]

209. Sodium Proton Antiporter (H:Na Is 1:1), periplasmatic
   proton [periplasm] + Sodium [cytosol] <=> proton [cytosol] + Sodium [periplasm]

210. Transport of Ammonium ion, periplasmatic
   Ammonium [periplasm] <=> Ammonium [cytosol]

211. Ammonium diffusion extracellular to periplasm
   Ammonium [extracellular space] <=> Ammonium [periplasm]

212. Nitrite diffusion extracellular to periplasm
   Nitrite [extracellular space] <=> Nitrite [periplasm]

213. nitrite transport in via proton symport, irreversible, periplasmatic
   proton [periplasm] + Nitrite [periplasm] => proton [cytosol] + Nitrite [cytosol]

214. Nitrate diffusion extracellular to periplasm
   Nitrate [extracellular space] <=> Nitrate [periplasm]

215. nitrate transport in via proton symport, periplasmatic
   proton [periplasm] + Nitrate [periplasm] => proton [cytosol] + Nitrate [cytosol]

216. O2 transport in via diffusion, periplasmatic
   O2 [periplasm] => O2 [cytosol]

217. O2 diffusion extracellular to periplasm
   O2 [extracellular space] <=> O2 [periplasm]

218. octadecanoate (n-C18:0) diffusion extracellular to periplasm
   octadecanoate (n-C18:0) [extracellular space] <=> octadecanoate (n-C18:0) [periplasm]

219. Octadecanoate transport via proton symport, periplasmatic
   proton [periplasm] + octadecanoate (n-C18:0) [periplasm] => proton [cytosol] + octadecanoate (n-C18:0) [cytosol]

220. Oxalate secretion by diffusion, periplasmatic
   oxalate(2-) [cytosol] => oxalate(2-) [periplasm]

221. oxalate(2-) diffusion extracellular to periplasm
   oxalate(2-) [extracellular space] <=> oxalate(2-) [periplasm]

222. Lead diffusion extracellular to periplasm
   Lead [extracellular space] <=> Lead [periplasm]

223. Lead (Pb+2) ABC transporter, periplasmatic
   ATP [cytosol] + Water [cytosol] + Lead [cytosol] => ADP [cytosol] + proton [cytosol] + Lead [periplasm] + hydrogenphosphate [cytosol]

224. Protoheme diffusion extracellular to periplasm
   Protoheme [extracellular space] <=> Protoheme [periplasm]

225. Heme transport via ABC system, periplasmatic
   ATP [cytosol] + Water [cytosol] + Protoheme [periplasm] => ADP [cytosol] + proton [cytosol] + Protoheme [cytosol] + hydrogenphosphate [cytosol]

226. L-phenylalanine diffusion extracellular to periplasm
   L-phenylalanine [extracellular space] <=> L-phenylalanine [periplasm]

227. L-phenylalanine reversible transport via proton symport, periplasmatic
   proton [periplasm] + L-phenylalanine [periplasm] <=> proton [cytosol] + L-phenylalanine [cytosol]

228. phosphate transport via ABC system, periplasmatic
   ATP [cytosol] + Water [cytosol] + hydrogenphosphate [periplasm] => ADP [cytosol] + proton [cytosol] + 2 hydrogenphosphate [cytosol]

229. PIt6b irreversible, periplasmatic
   proton [periplasm] + hydrogenphosphate [periplasm] => proton [cytosol] + hydrogenphosphate [cytosol]

230. PIt7ir, periplasmatic
   3 Sodium [periplasm] + hydrogenphosphate [periplasm] => 3 Sodium [cytosol] + hydrogenphosphate [cytosol]

231. hydrogenphosphate diffusion extracellular to periplasm
   hydrogenphosphate [extracellular space] <=> hydrogenphosphate [periplasm]

232. (R)-Pantothenate diffusion extracellular to periplasm
   (R)-Pantothenate [extracellular space] <=> (R)-Pantothenate [periplasm]

233. Pantothenate transport via ECF transporter, periplasmatic
   ATP [cytosol] + Water [cytosol] + (R)-Pantothenate [periplasm] => ADP [cytosol] + proton [cytosol] + hydrogenphosphate [cytosol] + (R)-Pantothenate [cytosol]

234. Diphosphate export via proton symport, periplasmatic
   proton [cytosol] + Diphosphate [cytosol] => proton [periplasm] + Diphosphate [periplasm]

235. Diphosphate diffusion extracellular to periplasm
   Diphosphate [extracellular space] <=> Diphosphate [periplasm]

236. Phenylpropanoate diffusion extracellular to periplasm
   Phenylpropanoate [extracellular space] <=> Phenylpropanoate [periplasm]

237. 3-phenylpropionate transport via proton symport, reversible, periplasmatic
   proton [periplasm] + Phenylpropanoate [periplasm] <=> proton [cytosol] + Phenylpropanoate [cytosol]

238. L-proline diffusion extracellular to periplasm
   L-proline [extracellular space] <=> L-proline [periplasm]

239. L-proline transport via ABC system, periplasmatic
   ATP [cytosol] + Water [cytosol] + L-proline [periplasm] => ADP [cytosol] + proton [cytosol] + hydrogenphosphate [cytosol] + L-proline [cytosol]

240. L-Proline Reversible Transport via Proton Symport, periplasmatic
   proton [periplasm] + L-proline [periplasm] <=> proton [cytosol] + L-proline [cytosol]

241. Na+/Proline-L Symporter, periplasmatic
   Sodium [periplasm] + L-proline [periplasm] => Sodium [cytosol] + L-proline [cytosol]

242. Putrescine diffusion extracellular to periplasm
   Putrescine [extracellular space] <=> Putrescine [periplasm]

243. Putrescine-ABC transport, periplasmatic, EC 3.6.3.31
   ATP [cytosol] + Water [cytosol] + Putrescine [periplasm] => ADP [cytosol] + proton [cytosol] + hydrogenphosphate [cytosol] + Putrescine [cytosol]

244. Riboflavin diffusion extracellular to periplasm
   Riboflavin [extracellular space] <=> Riboflavin [periplasm]

245. riboflavin transport in via proton symport reversible, periplasmatic
   proton [periplasm] + Riboflavin [periplasm] <=> proton [cytosol] + Riboflavin [cytosol]

246. D-ribose diffusion extracellular to periplasm
   D-ribose [extracellular space] <=> D-ribose [periplasm]

247. D-ribose transport via ABC system, periplasmatic, EC 3.6.3.17
   ATP [cytosol] + Water [cytosol] + D-ribose [periplasm] => ADP [cytosol] + proton [cytosol] + hydrogenphosphate [cytosol] + D-ribose [cytosol]

248. D-ribose transport out via ABC system, periplasmatic
   ATP [cytosol] + Water [cytosol] + D-ribose [cytosol] => ADP [cytosol] + proton [cytosol] + hydrogenphosphate [cytosol] + D-ribose [periplasm]

249. Salicin diffusion extracellular to periplasm
   Salicin [extracellular space] <=> Salicin [periplasm]

250. salicin transport via PEP:Pyr PTS, periplasmatic
   Phosphoenolpyruvate [cytosol] + Salicin [periplasm] => Pyruvate [cytosol] + Salicin 6-phosphate [cytosol]

251. D-glucitol diffusion extracellular to periplasm
   D-glucitol [extracellular space] <=> D-glucitol [periplasm]

252. D sorbitol transport via PEPPyr PTS, periplasmatic
   Phosphoenolpyruvate [cytosol] + D-glucitol [periplasm] => Pyruvate [cytosol] + D-Sorbitol 6-phosphate [cytosol]

253. L-serine diffusion extracellular to periplasm
   L-serine [extracellular space] <=> L-serine [periplasm]

254. L-serine reversible transport via proton symport, periplasmatic
   proton [periplasm] + L-serine [periplasm] <=> proton [cytosol] + L-serine [cytosol]

255. Siroheme diffusion extracellular to periplasm
   Siroheme [extracellular space] <=> Siroheme [periplasm]

256. Siroheme transport via ABC system, periplasmatic
   ATP [cytosol] + Water [cytosol] + Siroheme [periplasm] => ADP [cytosol] + proton [cytosol] + hydrogenphosphate [cytosol] + Siroheme [cytosol]

257. sulfate diffusion extracellular to periplasm
   sulfate [extracellular space] <=> sulfate [periplasm]

258. sulfate transport in via proton symport, periplasmatic
   proton [periplasm] + sulfate [periplasm] <=> proton [cytosol] + sulfate [cytosol]

259. sulfate transport via ABC system, periplasmatic, EC 3.6.3.25
   ATP [cytosol] + Water [cytosol] + sulfate [periplasm] => ADP [cytosol] + proton [cytosol] + hydrogenphosphate [cytosol] + sulfate [cytosol]

260. Spermidine diffusion extracellular to periplasm
   Spermidine [extracellular space] <=> Spermidine [periplasm]

261. spermidine transport via ABC system, periplasmatic, EC 3.6.3.31
   ATP [cytosol] + Water [cytosol] + Spermidine [periplasm] => ADP [cytosol] + proton [cytosol] + hydrogenphosphate [cytosol] + Spermidine [cytosol]

262. Stachyose diffusion extracellular to periplasm
   Stachyose [extracellular space] <=> Stachyose [periplasm]

263. stachyose transport via ABC system (import), periplasmatic
   ATP [cytosol] + Water [cytosol] + Stachyose [periplasm] => ADP [cytosol] + proton [cytosol] + hydrogenphosphate [cytosol] + Stachyose [cytosol]

264. Succinate diffusion extracellular to periplasm
   Succinate [extracellular space] <=> Succinate [periplasm]

265. Succintate transport via proton symport (3 H), periplasmatic
   3 proton [periplasm] + Succinate [periplasm] => 3 proton [cytosol] + Succinate [cytosol]

266. succinate transport via proton symport, periplasmatic
   proton [periplasm] + Succinate [periplasm] <=> proton [cytosol] + Succinate [cytosol]

267. Sucrose diffusion extracellular to periplasm
   Sucrose [extracellular space] <=> Sucrose [periplasm]

268. sucrose transport via PEP:Pyr PTS, periplasmatic
   Phosphoenolpyruvate [cytosol] + Sucrose [periplasm] => Pyruvate [cytosol] + Sucrose 6-phosphate [cytosol]

269. Taurine diffusion extracellular to periplasm
   Taurine [extracellular space] <=> Taurine [periplasm]

270. Taurocholate diffusion extracellular to periplasm
   taurocholate [extracellular space] <=> taurocholate [periplasm]

271. taurochenodeoxycholate diffusion extracellular to periplasm
   taurochenodeoxycholate [extracellular space] <=> taurochenodeoxycholate [periplasm]

272. Thiamin diffusion extracellular to periplasm
   Thiamin [extracellular space] <=> Thiamin [periplasm]

273. thiamine transport via ABC system, periplasmatic
   ATP [cytosol] + Water [cytosol] + Thiamin [periplasm] => ADP [cytosol] + proton [cytosol] + hydrogenphosphate [cytosol] + Thiamin [cytosol]

274. Trimethylamine N-oxide diffusion extracellular to periplasm
   Trimethylamine N-oxide [extracellular space] <=> Trimethylamine N-oxide [periplasm]

275. trimethylamine diffusion extracellular to periplasm
   trimethylamine [extracellular space] <=> trimethylamine [periplasm]

276. Trehalose diffusion extracellular to periplasm
   Trehalose [extracellular space] <=> Trehalose [periplasm]

277. trehalose transport via PEP:Pyr PTS, periplasmatic, EC 2.7.1.69
   Phosphoenolpyruvate [cytosol] + Trehalose [periplasm] => Pyruvate [cytosol] + alpha,alpha-Trehalose 6-phosphate [cytosol]

278. L-tryptophan diffusion extracellular to periplasm
   L-tryptophan [extracellular space] <=> L-tryptophan [periplasm]

279. L-tryptophan reversible transport via proton symport, periplasmatic
   proton [periplasm] + L-tryptophan [periplasm] <=> proton [cytosol] + L-tryptophan [cytosol]

280. thiosulfate(2-) diffusion extracellular to periplasm
   thiosulfate(2-) [extracellular space] <=> thiosulfate(2-) [periplasm]

281. thiosulfate transport via ABC system, periplasmatic, EC 3.6.3.25
   ATP [cytosol] + Water [cytosol] + thiosulfate(2-) [periplasm] => ADP [cytosol] + proton [cytosol] + hydrogenphosphate [cytosol] + thiosulfate(2-) [cytosol]

282. tetradecanoate (n-C14:0) diffusion extracellular to periplasm
   tetradecanoate (n-C14:0) [extracellular space] <=> tetradecanoate (n-C14:0) [periplasm]

283. Tetradecanoate transport via proton symport, periplasmatic
   proton [periplasm] + tetradecanoate (n-C14:0) [periplasm] => proton [cytosol] + tetradecanoate (n-C14:0) [cytosol]

284. L-tyrosine diffusion extracellular to periplasm
   L-tyrosine [extracellular space] <=> L-tyrosine [periplasm]

285. L-tyrosine reversible transport via proton symport, periplasmatic
   proton [periplasm] + L-tyrosine [periplasm] <=> proton [cytosol] + L-tyrosine [cytosol]

286. uracil diffusion extracellular to periplasm
   uracil [extracellular space] <=> uracil [periplasm]

287. uracil transport in via proton symport, periplasmatic
   proton [periplasm] + uracil [periplasm] => proton [cytosol] + uracil [cytosol]

288. L-valine diffusion extracellular to periplasm
   L-valine [extracellular space] <=> L-valine [periplasm]

289. L-valine reversible transport via proton symport, periplasmatic
   proton [periplasm] + L-valine [periplasm] <=> proton [cytosol] + L-valine [cytosol]

290. Xanthine diffusion extracellular to periplasm
   Xanthine [extracellular space] <=> Xanthine [periplasm]

291. xanthine transport in via proton symport, periplasmatic
   proton [periplasm] + Xanthine [periplasm] => proton [cytosol] + Xanthine [cytosol]

292. aldehydo-D-xylose diffusion extracellular to periplasm
   aldehydo-D-xylose [extracellular space] <=> aldehydo-D-xylose [periplasm]

293. D-Xylose Reversible Transport, periplasmatic
   aldehydo-D-xylose [periplasm] <=> aldehydo-D-xylose [cytosol]